Regulon: augustus_masked-scaffold02867-abinit-gene-0.1 targets (part 1 of 2)
Species: Castanea mollissima
Database: PlantRegMap

Genes with the motif in their promoter (1813):
augustus_masked-scaffold09084-abinit-gene-0.1, maker-scaffold05058-snap-gene-0.20, g52365, snap_masked-scaffold07317-abinit-gene-0.10, g61349, maker-scaffold02944-snap-gene-0.20, g56469, g820, g15963, g57557, g19690, augustus_masked-scaffold03902-abinit-gene-0.1, snap_masked-scaffold07236-abinit-gene-0.5, maker-scaffold38392-augustus-gene-0.2, g7735, g29958, augustus_masked-scaffold04905-abinit-gene-0.3, g39635, augustus_masked-scaffold03163-abinit-gene-0.1, g74389, g23227, g22406, g22638, g4588, maker-scaffold00820-snap-gene-0.47,
maker-scaffold00214-snap-gene-1.30, g20431, g16201, g18335, g61611, g59107, g16970, g36854, snap_masked-scaffold00394-abinit-gene-0.18, g37214, g18405, augustus_masked-scaffold03497-abinit-gene-0.4, augustus_masked-scaffold00649-abinit-gene-0.14, g39798, g47528, maker-scaffold00003-snap-gene-2.39, g25907, g18407, g34521, g4149, g49126, g15038, g1590, maker-scaffold02319-augustus-gene-0.29, g13193,
g2297, g37110, maker-scaffold01035-augustus-gene-0.33, g34988, g34434, g29210, maker-scaffold02695-augustus-gene-0.27, g3235, g60183, g29496, augustus_masked-scaffold03722-abinit-gene-0.4, maker-scaffold17852-snap-gene-0.3, g50895, g17838, g19664, g27343, g18871, g77388, snap_masked-scaffold12355-abinit-gene-0.3, g38810, augustus_masked-scaffold17212-abinit-gene-0.1, g51548, g39426, g53867, g27949,
g56389, g55220, g13380, g50820, g21808, g9082, g74274, g26679, g73139, g41140, g13165, g23935, g42373, g46525, g16770, g39817, g65619, g3452, g25458, g39804, g53934, g52401, g66507, g32161, g57944,
g46498, g51284, g53193, maker-scaffold06445-augustus-gene-0.7, g50496, g47802, g46210, g1118, g11075, g45662, g77293, g36523, g34778, maker-scaffold00229-snap-gene-1.25, maker-scaffold10029-snap-gene-0.14, g37604, snap_masked-scaffold12322-abinit-gene-0.5, g15462, g66135, g14888, g9202, g73647, g60836, g34067, g20351,
maker-scaffold09831-snap-gene-0.9, g75057, maker-scaffold01425-snap-gene-0.51, g72572, g69543, maker-scaffold13121-snap-gene-0.5, g11444, g13076, g53392, g29569, g49771, g13807, maker-scaffold05431-augustus-gene-0.15, g13542, g49817, g51986, g10671, g48066, g74138, g8482, g66213, g66748, g9833, g4668, g31251,
maker-scaffold26623-snap-gene-0.4, g46709, g30528, g55090, g39511, g33968, g4861, g55230, g60521, g35884, g24432, g60386, g56707, g6902, augustus_masked-scaffold02184-abinit-gene-0.5, maker-scaffold01257-snap-gene-0.31, snap_masked-scaffold04125-abinit-gene-0.9, g38876, g70666, snap_masked-scaffold03105-abinit-gene-0.16, g26198, snap_masked-scaffold00077-abinit-gene-0.25, g51741, g24357, g59300,
g9333, g53269, g59426, g13915, g42982, augustus_masked-scaffold02790-abinit-gene-0.8, g67294, g6809, maker-scaffold10802-augustus-gene-0.9, g1134, g37955, g31712, g415, augustus_masked-scaffold02253-abinit-gene-0.6, g57807, g39386, g55250, g19247, g54898, g56245, g7728, g79716, g68680, g55931, g61587,
g47310, g45466, g66034, g29691, g43372, augustus_masked-scaffold00714-abinit-gene-0.10, g22133, g11394, maker-scaffold09609-augustus-gene-0.16, g57766, augustus_masked-scaffold00263-abinit-gene-0.3, g37272, maker-scaffold14720-snap-gene-0.9, g36138, g61550, g22997, g44519, g57164, g54712, g751, g33708, g63481, maker-scaffold06000-snap-gene-0.20, augustus_masked-scaffold02580-abinit-gene-0.9, maker-scaffold20338-augustus-gene-0.2,
g43826, g77996, maker-scaffold06367-snap-gene-0.10, g18406, g15530, maker-scaffold11010-augustus-gene-0.9, g36201, g24585, augustus_masked-scaffold02291-abinit-gene-0.0, g56486, g18914, g73352, augustus_masked-scaffold20563-abinit-gene-0.0, g75398, maker-scaffold04469-snap-gene-0.20, g49625, g45732, g20975, g34898, g20204, g6137, g23778, g15345, g74523, g47841,
g28976, g33084, g36829, g66345, g13956, g6352, snap_masked-scaffold00010-abinit-gene-2.42, g29624, g32451, g7752, g45277, g71869, g47836, g19248, g46749, g26696, g34574, g16864, g79632, g17131, g76221, g5211, g46547, g25195, g37542,
g56499, maker-scaffold14358-snap-gene-0.5, maker-scaffold10263-snap-gene-0.5, g73590, g7201, g34915, maker-scaffold17118-snap-gene-0.3, maker-scaffold00190-augustus-gene-0.33, g21421, g16636, g28930, g80328, maker-scaffold01591-augustus-gene-0.23, maker-scaffold09955-snap-gene-0.9, g33461, augustus_masked-scaffold00107-abinit-gene-0.1, g31386, augustus_masked-scaffold01349-abinit-gene-0.9, g66168, g69994, maker-scaffold03719-snap-gene-0.19, g46202, maker-scaffold15736-snap-gene-0.6, maker-scaffold04488-snap-gene-0.27, g21031,
g29705, maker-scaffold03477-augustus-gene-0.12, maker-scaffold07423-augustus-gene-0.3, g51800, g21790, g13401, maker-scaffold03814-augustus-gene-0.23, g35943, g44392, g2544, maker-scaffold00011-snap-gene-1.37, g33904, g31843, g97, g24930, g7426, g19253, g47662, maker-scaffold03237-snap-gene-0.12, g5492, g29693, g20170, g38247, g13467, augustus_masked-scaffold09721-abinit-gene-0.1,
augustus_masked-scaffold02430-abinit-gene-0.2, g15768, g30975, maker-scaffold01846-augustus-gene-0.43, maker-scaffold00063-snap-gene-1.47, g20833, maker-scaffold02099-augustus-gene-0.29, g31746, maker-scaffold00908-augustus-gene-0.29, g72217, maker-scaffold05272-augustus-gene-0.14, g73348, maker-scaffold04673-snap-gene-0.17, g27153, g6657, maker-scaffold01149-augustus-gene-0.45, g39288, g45962, maker-scaffold01945-snap-gene-0.34, g29378, augustus_masked-scaffold08685-abinit-gene-0.2, g4171, maker-scaffold08359-snap-gene-0.7, g41506, g79684,
g25852, g47087, g22525, g58121, g14088, g10137, maker-scaffold00214-augustus-gene-0.37, augustus_masked-scaffold15598-abinit-gene-0.1, g28758, g66401, g16410, g54874, g66201, g43685, augustus_masked-scaffold01678-abinit-gene-0.12, g29329, g26349, g22470, augustus_masked-scaffold03674-abinit-gene-0.3, g53655, g24613, g14810, snap_masked-scaffold03018-abinit-gene-0.15, g1691, g31552,
g61071, g78787, maker-scaffold29531-augustus-gene-0.1, g22966, g38891, g57681, augustus_masked-scaffold04825-abinit-gene-0.4, g42322, maker-scaffold00486-snap-gene-0.50, g51112, maker-scaffold07463-augustus-gene-0.10, g56866, augustus_masked-scaffold01584-abinit-gene-0.11, g46423, g17130, g57409, g43713, g28375, g31794, snap_masked-scaffold32045-abinit-gene-0.1, maker-scaffold00034-augustus-gene-2.7, g76564, g32368, g40447, g60309,
maker-scaffold00723-snap-gene-0.46, g29914, g13661, g21652, g67650, g31913, maker-scaffold22384-snap-gene-0.5, g1505, g30202, g41881, g1357, g24842, g44, g72876, g20405, augustus_masked-scaffold00959-abinit-gene-0.12, g42850, augustus_masked-scaffold01229-abinit-gene-0.4, g31612, g39173, g66952, g1551, g12102, g23998, maker-scaffold06776-snap-gene-0.14,
maker-scaffold02883-augustus-gene-0.24, g29692, maker-scaffold07053-augustus-gene-0.17, maker-scaffold10918-snap-gene-0.10, maker-scaffold02388-snap-gene-0.30, g57006, g26144, g46105, g10867, g38047, g90, g9776, g56743, maker-scaffold12678-snap-gene-0.9, g67326, g46082, g8154, g2037, g18195, g55404, g22551, g52811, g24375, g21574, maker-scaffold03066-augustus-gene-0.19,
g57410, g1221, maker-scaffold05359-augustus-gene-0.19, g6827, g67810, g15444, g55371, augustus_masked-scaffold00258-abinit-gene-0.5, snap_masked-scaffold05393-abinit-gene-0.14, g64528, g7329, maker-scaffold05773-snap-gene-0.12, snap_masked-scaffold01935-abinit-gene-0.11, augustus_masked-scaffold22434-abinit-gene-0.0, g59214, maker-scaffold01271-snap-gene-0.51, g5512, g63147, g22610, g11792, augustus_masked-scaffold07864-abinit-gene-0.10, g16008, g61826, maker-scaffold02714-augustus-gene-0.27, g20096,
maker-scaffold01136-snap-gene-0.41, g53405, g51471, g33029, g12502, g40588, g75667, g34147, maker-scaffold02198-augustus-gene-0.28, maker-scaffold05636-augustus-gene-0.11, g73336, g71497, maker-scaffold04396-augustus-gene-0.17, g23429, g21572, g34536, g40824, maker-scaffold00096-snap-gene-1.48, maker-scaffold11684-snap-gene-0.7, g47402, g36200, g68076, augustus_masked-scaffold24913-abinit-gene-0.0, maker-scaffold03119-snap-gene-0.26, g23589,
g2169, g8450, g54116, g20976, g8165, g37195, maker-scaffold01257-augustus-gene-0.27, g11619, g75873, snap_masked-scaffold22892-abinit-gene-0.1, g19541, g14907, maker-scaffold03592-snap-gene-0.25, augustus_masked-scaffold00813-abinit-gene-0.13, g13227, g10926, g5200, g65575, maker-scaffold07473-augustus-gene-0.11, g6567, snap_masked-scaffold02678-abinit-gene-0.26, g47232, g34449, g38291, g29957,
g19596, g18374, g32203, g29856, maker-scaffold00427-augustus-gene-1.19, g60948, g46502, g42935, g61065, g7087, g49913, g10451, g21202, g19382, g46390, g50599, g3362, maker-scaffold10026-snap-gene-0.10, g27948, augustus_masked-scaffold09447-abinit-gene-0.0, snap_masked-scaffold03190-abinit-gene-0.9, g22812, g53367, g28988, augustus_masked-scaffold00649-abinit-gene-0.13,
g7366, g3510, g19340, g27265, g33750, g54033, g26522, g58084, g17515, g61989, maker-scaffold01129-augustus-gene-0.34, g49387, maker-scaffold12960-augustus-gene-0.8, g34804, augustus_masked-scaffold02532-abinit-gene-0.4, g61731, g55415, g78485, snap_masked-scaffold02219-abinit-gene-0.22, g29706, g33046, g3979, g3909, g26729, g10353,
g31205, g17533, g36431, g13911, g23084, augustus_masked-scaffold03202-abinit-gene-0.6, g72305, g77893, g21534, g4790, g45008, maker-scaffold05944-augustus-gene-0.25, g19837, g39355, g56711, g24437, maker-scaffold18128-augustus-gene-0.2, g11698, maker-scaffold15429-snap-gene-0.5, g20597, g35285, g9479, g10069, g4728, g5513,
maker-scaffold01457-augustus-gene-0.38, g21009, g5773, snap_masked-scaffold00042-abinit-gene-1.22, g5772, maker-scaffold11014-snap-gene-0.13, maker-scaffold01562-augustus-gene-0.35, g44214, g4908, g47101, g5770, g18470, g5493, g27631, g3368, g61044, maker-scaffold05629-augustus-gene-0.10, g20280, g33191, g70053, g27841, snap_masked-scaffold09115-abinit-gene-0.4, g58710, g36938, g57075,
g3451, g24452, g52797, g56247, g6142, maker-scaffold35408-snap-gene-0.5, g36380, g11839, g9835, g24453, g48241, g22998, g53568, g14210, g73963, g11586, g79864, maker-scaffold03136-augustus-gene-0.28, g11652, augustus_masked-scaffold09157-abinit-gene-0.2, g67646, g3640, g42558, g45464, g747,
g33332, maker-scaffold00069-augustus-gene-0.32, g53374, g52083, g60499, g74146, g1857, maker-scaffold07994-snap-gene-0.17, g28053, maker-scaffold06055-snap-gene-0.18, g43158, g35859, g7072, g70458, augustus_masked-scaffold02081-abinit-gene-0.1, maker-scaffold02001-augustus-gene-0.16, g27018, g54833, maker-scaffold04399-augustus-gene-0.11, g19636, g39981, g51762, g34229, maker-scaffold02240-augustus-gene-0.25, maker-scaffold00624-snap-gene-0.36,
g64450, g17793, g22609, maker-scaffold04298-snap-gene-0.20, g38356, g58043, g3290, maker-scaffold07568-augustus-gene-0.17, g71361, g5766, g56419, g30339, g30580, g19018, augustus_masked-scaffold00053-abinit-gene-1.13, augustus_masked-scaffold06967-abinit-gene-0.2, g61919, g39388, g4049, g4902, g54848, g16690, maker-scaffold00048-augustus-gene-1.49, augustus_masked-scaffold02027-abinit-gene-0.3, g10686,
g23762, g23049, g75129, g19172, g45852, g60277, g66035, snap_masked-scaffold06152-abinit-gene-0.13, maker-scaffold03397-snap-gene-0.25, maker-scaffold07619-snap-gene-0.11, g4758, g65918, maker-scaffold01666-snap-gene-0.25, g42334, g64931, g52812, g28311, g14520, g51578, maker-scaffold00403-augustus-gene-1.6, snap_masked-scaffold14449-abinit-gene-0.2, g73476, g39819, augustus_masked-scaffold05051-abinit-gene-0.3, g6566,
maker-scaffold00522-snap-gene-0.45, g55234, g45399, g79865, g4084, maker-scaffold09269-augustus-gene-0.14, maker-scaffold03442-snap-gene-0.19, g52937, g29750, maker-scaffold00026-snap-gene-1.41, maker-scaffold02753-snap-gene-0.27, g36547, g29021, maker-scaffold02834-augustus-gene-0.21, g42544, maker-scaffold08456-augustus-gene-0.5, g50662, g37372, g78637, g44165, maker-scaffold01941-snap-gene-0.29, g4736, g11437, maker-scaffold00413-snap-gene-0.44, g42215,
g39493, g16452, g68547, g55536, g6656, g69462, augustus_masked-scaffold00517-abinit-gene-0.1, augustus_masked-scaffold12341-abinit-gene-0.0, g4646, g22968, snap_masked-scaffold00395-abinit-gene-0.18, g34333, augustus_masked-scaffold00822-abinit-gene-0.11, maker-scaffold02728-augustus-gene-0.38, g4226, snap_masked-scaffold06845-abinit-gene-0.6, g16364, augustus_masked-scaffold00375-abinit-gene-1.0, g966, g36198, g43634, g10169, g67956, maker-scaffold21868-snap-gene-0.4, g39806,
g21868, g19547, g49790, g29167, g37758, maker-scaffold27522-augustus-gene-0.2, g44373, g34897, g28330, g62423, g2103, g7089, g57576, g7547, maker-scaffold00648-augustus-gene-0.50, g32965, augustus_masked-scaffold05156-abinit-gene-0.3, g42480, snap_masked-scaffold00409-abinit-gene-0.17, g44951, snap_masked-scaffold22763-abinit-gene-0.1, augustus_masked-scaffold01999-abinit-gene-0.2, g63805, g27285, g65782,
maker-scaffold10873-augustus-gene-0.16, maker-scaffold01981-augustus-gene-0.26, g14604, g1260, g7737, g17733, g35683, g19148, snap_masked-scaffold00744-abinit-gene-0.36, g23473, maker-scaffold09862-snap-gene-0.8, augustus_masked-scaffold02172-abinit-gene-0.9, g69708, g28513, g37682, g46751, maker-scaffold00293-snap-gene-0.37, g36465, g24044, maker-scaffold01449-snap-gene-0.28, snap_masked-scaffold00803-abinit-gene-0.18, g44269, g38230, maker-scaffold03381-augustus-gene-0.21, g21867,
g68337, g45143, maker-scaffold01502-snap-gene-0.34, g4339, maker-scaffold00463-augustus-gene-0.29, g51570, maker-scaffold08413-augustus-gene-0.8, g15694, maker-scaffold07510-snap-gene-0.9, g64005, maker-scaffold02105-snap-gene-0.27, g80259, maker-scaffold02299-snap-gene-0.30, g35011, g35283, g16161, g26168, g3099, g7093, g69199, g12678, g8965, g58104, g15114, g23833,
g32072, g53600, maker-scaffold06575-augustus-gene-0.9, g73829, g46720, g59372, maker-scaffold01294-snap-gene-0.32, g21789, g51064, g78364, snap_masked-scaffold19869-abinit-gene-0.5, augustus_masked-scaffold01096-abinit-gene-0.12, g60582, g65115, augustus_masked-scaffold07148-abinit-gene-0.0, g1366, g69037, g7591, snap_masked-scaffold00365-abinit-gene-0.36, g26763, g41160, maker-scaffold04261-snap-gene-0.11, g52328, maker-scaffold18933-augustus-gene-0.4, g25144,
g5687, g38427, g15445, g38647, g53665, g31981, maker-scaffold06881-snap-gene-0.12, g70076, g21816, augustus_masked-scaffold02592-abinit-gene-0.4, g48917, g7341, maker-scaffold00060-snap-gene-1.63, g49816, g9668, maker-scaffold08824-augustus-gene-0.8, g6311, maker-scaffold13678-snap-gene-0.5, g12405, g32126, g23940, g1368, g62599, g23164, g26730
